# Vesicle trafficking > post-Golgi trafficking > vesicle tethering > GARP/EARP complexes > component VPS51/UNH

Organism: Triticum dicoccoides
Source: MapMan bin assignment (PLAZA 5.0)

Genes assigned to this bin (2):
- LOC119286727 (vacuolar protein sorting-associated protein 51 homolog)
- TRIDC4BG010510

Identifier: 22.3.4.8.1
Parent bin: Vesicle trafficking > post-Golgi trafficking > vesicle tethering > GARP/EARP complexes
